Organism: Arabidopsis thaliana
Source: MapMan bin assignment (Mercator4 X4, Ensembl Plants 39)

Genes assigned to this bin (1):
- CRR41 (potassium/sodium hyperpolarization-activated cyclic nucleotide-gated channel protein)

MapMan bin: Photosynthesis > photophosphorylation > chlororespiration > NADH dehydrogenase-like (NDH) complex > assembly and stabilization > protein factor CRR41
Identifier: 1.1.8.1.6.8
Parent bin: Photosynthesis > photophosphorylation > chlororespiration > NADH dehydrogenase-like (NDH) complex > assembly and stabilization
